MapMan bin: Solute transport > carrier-mediated transport > DMT superfamily > NST-TPT group > nucleotide sugar transporter (URGT/UXT)
Species: Spirodela polyrhiza
Database: MapMan bin assignment (PLAZA 5.0)
Identifier: 24.2.1.1.3
Parent bin: Solute transport > carrier-mediated transport > DMT superfamily > NST-TPT group

Genes assigned to this bin (4):
Spipo28G0026200 Spipo29G0013800 Spipo2G0100400 Spipo9G0021500
